# Phosphatidylinositol signaling system - Cynoglossus semilaevis (tongue sole)
KEGG pathway csem04070
Organism: Cynoglossus semilaevis (tongue sole) (Eukaryotes > Animals > Fishes > other Teleostei)
Derived from the reference map by orthology, which does not show that the pathway is active here.
Class: Environmental Information Processing > Signal transduction

## Reactions
* 1D-myo-Inositol 3-phosphate => myo-Inositol. 1D-myo-Inositol 3-phosphate + H2O <=> myo-Inositol + Orthophosphate (R01187, EC 3.1.3.25). Catalysed by myo-inositol-1(or 4)-monophosphatase: 103377371.
* myo-Inositol + CDP-diacylglycerol => 1-Phosphatidyl-D-myo-inositol. CDP-diacylglycerol + myo-Inositol <=> CMP + 1-Phosphatidyl-D-myo-inositol (R01802, EC 2.7.8.11). Catalysed by CDP-diacylglycerol--inositol 3-phosphatidyltransferase: cdipt (103393460).
* 1-Phosphatidyl-D-myo-inositol => 1,2-Diacyl-sn-glycerol + Inositol 1-phosphate. 1-Phosphatidyl-D-myo-inositol + H2O <=> Inositol 1-phosphate + 1,2-Diacyl-sn-glycerol (R03332, EC 3.1.4.11). Catalysed by phosphatidylinositol phospholipase C, gamma-1: plcg1 (103385539), 103399890; phosphatidylinositol phospholipase C, delta: plcd1a (103377214), 103382183, plcd4a (103389737), plcd4b (103392383), 103392750, 103396221; phosphatidylinositol phospholipase C, beta: plcb1 (103381058), plcb4b (103381059), plcb3 (103385127), 103387749, plcb2 (103389807); phosphatidylinositol phospholipase C, gamma-2: plcg2 (103379748); phosphatidylinositol phospholipase C, epsilon: plce1 (103381430).
* Inositol 1-phosphate => myo-Inositol. Inositol 1-phosphate + H2O <=> myo-Inositol + Orthophosphate (R01185, EC 3.1.3.25). Catalysed by myo-inositol-1(or 4)-monophosphatase: 103377371.
* 1,2-Diacyl-sn-glycerol => Phosphatidate. ATP + 1,2-Diacyl-sn-glycerol <=> ADP + Phosphatidate (R02240, EC 2.7.1.107). Catalysed by diacylglycerol kinase (ATP): dgkd (103378126), dgkz (103379769), dgki (103382596), dgke (103384234), dgkaa (103385590), dgkab (103386021), 103388989, 103389260, 103390208, dgkq (103391094), dgkh (103391568), dgkg (103391624).
* 1-Phosphatidyl-D-myo-inositol => 1-Phosphatidyl-1D-myo-inositol 4-phosphate. ATP + 1-Phosphatidyl-D-myo-inositol <=> ADP + 1-Phosphatidyl-1D-myo-inositol 4-phosphate (R03361, EC 2.7.1.67). Catalysed by phosphatidylinositol 4-kinase A: pi4kaa (103389979), pi4kab (103397756); phosphatidylinositol 4-kinase type 2: pi4k2a (103383936), pi4k2b (103384189); phosphatidylinositol 4-kinase B: 103388053, pi4kb (103393831).
* 1-Phosphatidyl-1D-myo-inositol 4-phosphate => 1-Phosphatidyl-D-myo-inositol 4,5-bisphosphate. ATP + 1-Phosphatidyl-1D-myo-inositol 4-phosphate <=> ADP + 1-Phosphatidyl-D-myo-inositol 4,5-bisphosphate (R03469, EC 2.7.1.68). Catalysed by 1-phosphatidylinositol-4-phosphate 5-kinase: pip5k1ca (103376757), 103388166, pip5k1ba (103389047), 103394543, 103395913, pip5k1bb (103398138).
* 1-Phosphatidyl-D-myo-inositol 4,5-bisphosphate => D-myo-Inositol 1,4,5-trisphosphate + 1,2-Diacyl-sn-glycerol. 1-Phosphatidyl-D-myo-inositol 4,5-bisphosphate + H2O <=> D-myo-Inositol 1,4,5-trisphosphate + 1,2-Diacyl-sn-glycerol (R03435, EC 3.1.4.11). Catalysed by phosphatidylinositol phospholipase C, gamma-1: plcg1, 103399890; phosphatidylinositol phospholipase C, delta: plcd1a, 103382183, plcd4a, plcd4b, 103392750, 103396221; phosphatidylinositol phospholipase C, beta: plcb1, plcb4b, plcb3, 103387749, plcb2; phosphatidylinositol phospholipase C, gamma-2: plcg2; phosphatidylinositol phospholipase C, epsilon: plce1.
* D-myo-Inositol 1,4,5-trisphosphate => 1D-myo-Inositol 1,4-bisphosphate. D-myo-Inositol 1,4,5-trisphosphate + H2O <=> 1D-myo-Inositol 1,4-bisphosphate + Orthophosphate (R03394, EC 3.1.3.56). Catalysed by inositol polyphosphate 5-phosphatase INPP5A: inpp5a (103387519), inpp5l (103397339).
* 1D-myo-Inositol 1,4-bisphosphate => myo-Inositol 4-phosphate. 1D-myo-Inositol 1,3,4-trisphosphate + H2O <=> D-myo-Inositol 3,4-bisphosphate + Orthophosphate (R03427, EC 3.1.3.57). Catalysed by inositol polyphosphate 1-phosphatase: inpp1 (103386015).
* myo-Inositol 4-phosphate => myo-Inositol. myo-Inositol 4-phosphate + H2O <=> myo-Inositol + Orthophosphate (R01186, EC 3.1.3.25). Catalysed by myo-inositol-1(or 4)-monophosphatase: 103377371.
* D-myo-Inositol 1,4,5-trisphosphate => 1D-myo-Inositol 1,3,4,5-tetrakisphosphate. ATP + D-myo-Inositol 1,4,5-trisphosphate <=> ADP + 1D-myo-Inositol 1,3,4,5-tetrakisphosphate (R03433, EC 2.7.1.127). Catalysed by 1D-myo-inositol-triphosphate 3-kinase: itpka (103377479), itpkcb (103378444), itpkb (103380743).
* 1D-myo-Inositol 1,3,4,5-tetrakisphosphate => 1D-myo-Inositol 1,3,4-trisphosphate. 1D-myo-Inositol 1,3,4,5-tetrakisphosphate + H2O <=> 1D-myo-Inositol 1,3,4-trisphosphate + Orthophosphate (R03430, EC 3.1.3.56). Catalysed by inositol polyphosphate 5-phosphatase INPP5A: inpp5a, inpp5l.
* 1D-myo-Inositol 1,3,4-trisphosphate => D-myo-Inositol 3,4-bisphosphate. 1D-myo-Inositol 1,4-bisphosphate + H2O <=> myo-Inositol 4-phosphate + Orthophosphate (R03393, EC 3.1.3.57). Catalysed by inositol polyphosphate 1-phosphatase: inpp1.
* 1D-myo-Inositol 1,3,4-trisphosphate => 1D-myo-Inositol 1,3,4,6-tetrakisphosphate. ATP + 1D-myo-Inositol 1,3,4-trisphosphate <=> ADP + 1D-myo-Inositol 1,3,4,6-tetrakisphosphate (R03429, EC 2.7.1.159). Catalysed by inositol-1,3,4-trisphosphate 5/6-kinase / inositol-tetrakisphosphate 1-kinase: itpk1b (103377198), 103378259.
* 1D-myo-Inositol 1,3,4,6-tetrakisphosphate => 1D-myo-Inositol 1,3,4,5,6-pentakisphosphate. ATP + 1D-myo-Inositol 1,3,4,6-tetrakisphosphate <=> ADP + 1D-myo-Inositol 1,3,4,5,6-pentakisphosphate (R03478, EC 2.7.1.140). Catalysed by inositol-polyphosphate multikinase: ipmkb (103381652).
* 1D-myo-Inositol 1,3,4,5,6-pentakisphosphate => Phytic acid. Phytic acid + ADP <=> 1D-myo-Inositol 1,3,4,5,6-pentakisphosphate + ATP (R05202, EC 2.7.1.158). Catalysed by inositol-pentakisphosphate 2-kinase: ippk (103386439).
* Phytic acid => 1-Diphosinositol pentakisphosphate. ATP + Phytic acid <=> ADP + 1-Diphosinositol pentakisphosphate (R05799, EC 2.7.4.24). Catalysed by inositol-hexakisphosphate/diphosphoinositol-pentakisphosphate 1-kinase: ppip5k1b (103379791), ppip5k1a (103398477).
* 1-Diphosinositol pentakisphosphate => 1D-myo-Inositol 1,5-bis(diphosphate) 2,3,4,6-tetrakisphosphate. ATP + 1-Diphosinositol pentakisphosphate <=> ADP + 1D-myo-Inositol 1,5-bis(diphosphate) 2,3,4,6-tetrakisphosphate (R10548, EC 2.7.4.21). Catalysed by inositol-hexakisphosphate 5-kinase: ip6k2 (103385910), 103386166, ip6k1 (103386661).
* Phytic acid => 5-PP-InsP5. ATP + Phytic acid <=> ADP + 5-PP-InsP5 (R09087, EC 2.7.4.21). Catalysed by inositol-hexakisphosphate 5-kinase: ip6k2, 103386166, ip6k1.
* 5-PP-InsP5 => 1D-myo-Inositol 1,5-bis(diphosphate) 2,3,4,6-tetrakisphosphate. ATP + 5-PP-InsP5 <=> ADP + 1D-myo-Inositol 1,5-bis(diphosphate) 2,3,4,6-tetrakisphosphate (R08964, EC 2.7.4.24). Catalysed by inositol-hexakisphosphate/diphosphoinositol-pentakisphosphate 1-kinase: ppip5k1b, ppip5k1a.
* 1D-myo-Inositol 1,3,4-trisphosphate => D-myo-Inositol 1,3-bisphosphate. 1D-myo-Inositol 1,3,4-trisphosphate + H2O <=> D-myo-Inositol 1,3-bisphosphate + Orthophosphate (R10950, EC 3.1.3.66). Catalysed by inositol polyphosphate-4-phosphatase: inpp4b (103383335), 103389601, inpp4aa (103391700).
* D-myo-Inositol 1,3-bisphosphate => Inositol 1-phosphate. D-myo-Inositol 1,3-bisphosphate + H2O <=> Inositol 1-phosphate + Orthophosphate (R03330, EC 3.1.3.64). Catalysed by myotubularin: mtm1 (103392128).
* 1D-myo-Inositol 1,3,4,5-tetrakisphosphate => 1D-myo-Inositol 1,3,4,5,6-pentakisphosphate. ATP + 1D-myo-Inositol 1,3,4,5-tetrakisphosphate <=> ADP + 1D-myo-Inositol 1,3,4,5,6-pentakisphosphate (R10953, EC 2.7.1.151). Catalysed by inositol-polyphosphate multikinase: ipmkb.
* D-myo-Inositol 1,4,5-trisphosphate => 1D-myo-Inositol 1,4,5,6-tetrakisphosphate. ATP + D-myo-Inositol 1,4,5-trisphosphate <=> ADP + 1D-myo-Inositol 1,4,5,6-tetrakisphosphate (R05800, EC 2.7.1.151). Catalysed by inositol-polyphosphate multikinase: ipmkb.
* 1D-myo-Inositol 1,4,5,6-tetrakisphosphate => 1D-myo-Inositol 1,3,4,5,6-pentakisphosphate. ATP + 1D-myo-Inositol 1,4,5,6-tetrakisphosphate <=> ADP + 1D-myo-Inositol 1,3,4,5,6-pentakisphosphate (R05801, EC 2.7.1.151). Catalysed by inositol-polyphosphate multikinase: ipmkb.
* 1-Phosphatidyl-D-myo-inositol 4,5-bisphosphate => 1-Phosphatidyl-1D-myo-inositol 4-phosphate. 1-Phosphatidyl-D-myo-inositol 4,5-bisphosphate + H2O <=> 1-Phosphatidyl-1D-myo-inositol 4-phosphate + Orthophosphate (R04404, EC 3.1.3.36). Catalysed by inositol polyphosphate 5-phosphatase INPP5B/F: inpp5b (103387904), ocrl (103390532); inositol polyphosphate 5-phosphatase INPP5E: 103397902; synaptojanin: synj1 (103395501).
* 1-Phosphatidyl-1D-myo-inositol 4-phosphate => 1-Phosphatidyl-1D-myo-inositol 3,4-bisphosphate. ATP + 1-Phosphatidyl-1D-myo-inositol 4-phosphate <=> ADP + 1-Phosphatidyl-1D-myo-inositol 3,4-bisphosphate (R05795, EC 2.7.1.154). Catalysed by phosphatidylinositol-4-phosphate 3-kinase: pik3c2a (103379820), pik3c2g (103380432), pik3c2b (103386838); phosphoinositide-3-kinase regulatory subunit alpha/beta/delta: pik3r1 (103390039), 103394768, 103395817, pik3r2 (103395882), 103398008, pik3r3b (103399010).
* 1-Phosphatidyl-1D-myo-inositol 3,4-bisphosphate => 1-Phosphatidyl-1D-myo-inositol 3-phosphate. D-myo-Inositol 3,4-bisphosphate + H2O <=> 1D-myo-Inositol 3-phosphate + Orthophosphate (R04372, EC 3.1.3.66). Catalysed by inositol polyphosphate-4-phosphatase: inpp4b, 103389601, inpp4aa.
* 1-Phosphatidyl-1D-myo-inositol 3-phosphate => 1-Phosphatidyl-D-myo-inositol. 1-Phosphatidyl-1D-myo-inositol 3-phosphate + H2O <=> 1-Phosphatidyl-D-myo-inositol + Orthophosphate (R03363, EC 3.1.3.64, 3.1.3.67). Catalysed by myotubularin: mtm1; phosphatidylinositol-3,4,5-trisphosphate 3-phosphatase and dual-specificity protein phosphatase PTEN: ptenb (103382250), ptena (103387686).
* 1-Phosphatidyl-D-myo-inositol => 1-Phosphatidyl-1D-myo-inositol 3-phosphate. ATP + 1-Phosphatidyl-D-myo-inositol <=> ADP + 1-Phosphatidyl-1D-myo-inositol 3-phosphate (R03362, EC 2.7.1.137, 2.7.1.154). Catalysed by phosphatidylinositol 3-kinase: pik3c3 (103388478); phosphatidylinositol-4-phosphate 3-kinase: pik3c2a, pik3c2g, pik3c2b; phosphoinositide-3-kinase regulatory subunit alpha/beta/delta: pik3r1, 103394768, 103395817, pik3r2, 103398008, pik3r3b.
* 1-Phosphatidyl-1D-myo-inositol 3-phosphate => 1-Phosphatidyl-1D-myo-inositol 3,5-bisphosphate. ATP + 1-Phosphatidyl-1D-myo-inositol 3-phosphate <=> ADP + 1-Phosphatidyl-1D-myo-inositol 3,5-bisphosphate (R05802, EC 2.7.1.150). Catalysed by 1-phosphatidylinositol-3-phosphate 5-kinase: pikfyve (103391640).
* 1-Phosphatidyl-1D-myo-inositol 3,5-bisphosphate => 1-Phosphatidyl-1D-myo-inositol 5-phosphate. 1-Phosphatidyl-1D-myo-inositol 3,5-bisphosphate + H2O <=> 1-Phosphatidyl-1D-myo-inositol 5-phosphate + Orthophosphate (R10928, EC 3.1.3.95). Catalysed by myotubularin: mtm1; myotubularin-related protein 1/2: mtmr2 (103395432); myotubularin-related protein 3/4: mtmr3 (103397431); myotubularin-related protein 6/7/8: mtmr6 (103376906), mtmr7b (103384313); myotubularin-related protein 14: mtmr14 (103386626).
* 1-Phosphatidyl-1D-myo-inositol 5-phosphate => 1-Phosphatidyl-D-myo-inositol 4,5-bisphosphate. ATP + 1-Phosphatidyl-1D-myo-inositol 5-phosphate <=> ADP + 1-Phosphatidyl-D-myo-inositol 4,5-bisphosphate (R05803, EC 2.7.1.149). Catalysed by 1-phosphatidylinositol-5-phosphate 4-kinase: pip4k2aa (103376889), pip4k2b (103384355), pip4k2ca (103385206), 103386054.
* 1-Phosphatidyl-D-myo-inositol 4,5-bisphosphate => Phosphatidylinositol-3,4,5-trisphosphate. ATP + 1-Phosphatidyl-D-myo-inositol 4,5-bisphosphate <=> ADP + Phosphatidylinositol-3,4,5-trisphosphate (R04545, EC 2.7.1.153). Catalysed by phosphatidylinositol-4,5-bisphosphate 3-kinase catalytic subunit alpha/beta/delta: pik3cb (103378227), pik3cd (103385041), 103396148, pik3ca (103396566); phosphoinositide-3-kinase regulatory subunit alpha/beta/delta: pik3r1, 103394768, 103395817, pik3r2, 103398008, pik3r3b.
* Phosphatidylinositol-3,4,5-trisphosphate => 1-Phosphatidyl-D-myo-inositol 4,5-bisphosphate. Phosphatidylinositol-3,4,5-trisphosphate + H2O <=> 1-Phosphatidyl-D-myo-inositol 4,5-bisphosphate + Orthophosphate (R04513, EC 3.1.3.67). Catalysed by phosphatidylinositol-3,4,5-trisphosphate 3-phosphatase and dual-specificity protein phosphatase PTEN: ptenb, ptena.
* 1-Phosphatidyl-D-myo-inositol 4,5-bisphosphate => 1-Phosphatidyl-1D-myo-inositol 5-phosphate. 1-Phosphatidyl-D-myo-inositol 4,5-bisphosphate + H2O <=> 1-Phosphatidyl-1D-myo-inositol 5-phosphate + Orthophosphate (R08981, EC 3.1.3.78). Catalysed by phosphatidylinositol-4,5-bisphosphate 4-phosphatase: 103388924, pip4p2 (103394417), pip4p1a (103396783).
* Phosphatidylinositol-3,4,5-trisphosphate => 1-Phosphatidyl-1D-myo-inositol 3,4-bisphosphate. Phosphatidylinositol-3,4,5-trisphosphate + H2O <=> 1-Phosphatidyl-1D-myo-inositol 3,4-bisphosphate + Orthophosphate (R09827, EC 3.1.3.36, 3.1.3.86). Catalysed by inositol polyphosphate 5-phosphatase INPP5B/F: inpp5b, ocrl; phosphatidylinositol-3,4,5-trisphosphate 5-phosphatase 1: inpp5d (103399950); phosphatidylinositol-3,4,5-trisphosphate 5-phosphatase 2: inppl1a (103378565), inppl1b (103390762); inositol polyphosphate 5-phosphatase INPP5E: 103397902; synaptojanin: synj1.
* 1-Phosphatidyl-1D-myo-inositol 3,4-bisphosphate => 1-Phosphatidyl-1D-myo-inositol 4-phosphate. 1-Phosphatidyl-1D-myo-inositol 3,4-bisphosphate + H2O <=> 1-Phosphatidyl-1D-myo-inositol 4-phosphate + Orthophosphate (R06875, EC 3.1.3.64). Catalysed by myotubularin: mtm1.
* 1-Phosphatidyl-1D-myo-inositol 4-phosphate => 1,2-Diacyl-sn-glycerol + 1D-myo-Inositol 1,4-bisphosphate. 1-Phosphatidyl-1D-myo-inositol 4-phosphate + H2O <=> 1D-myo-Inositol 1,4-bisphosphate + 1,2-Diacyl-sn-glycerol (R10952, EC 3.1.4.11). Catalysed by phosphatidylinositol phospholipase C, gamma-1: plcg1, 103399890; phosphatidylinositol phospholipase C, delta: plcd1a, 103382183, plcd4a, plcd4b, 103392750, 103396221; phosphatidylinositol phospholipase C, beta: plcb1, plcb4b, plcb3, 103387749, plcb2; phosphatidylinositol phospholipase C, gamma-2: plcg2; phosphatidylinositol phospholipase C, epsilon: plce1.
* 1-Phosphatidyl-1D-myo-inositol 4-phosphate => 1-Phosphatidyl-D-myo-inositol. 1-Phosphatidyl-1D-myo-inositol 4-phosphate + H2O <=> 1-Phosphatidyl-D-myo-inositol + Orthophosphate (R11680, EC 3.1.3.-). Catalysed by phosphatidylinositol 4-phosphatase: sacm1lb (103388725), 103394320; phosphatidylinositol 4-phosphatase: inpp5f (103387457).
* 1-Phosphatidyl-D-myo-inositol => 1-Phosphatidyl-1D-myo-inositol 5-phosphate. ATP + 1-Phosphatidyl-D-myo-inositol <=> ADP + 1-Phosphatidyl-1D-myo-inositol 5-phosphate (R10951, EC 2.7.1.150). Catalysed by 1-phosphatidylinositol-3-phosphate 5-kinase: pikfyve.

## Other genes on the map
* 103376867: calmodulin-like [K02183]
* calm3a (103378057): calmodulin [K02183]
* calm1a (103378835): calmodulin [K02183]
* calml4 (103379776): calmodulin-like protein 4 [K02183]
* 103380713: calmodulin [K02183]
* calml6 (103385644): calmodulin-like protein 6 [K02183]
* calm2a (103386893): calmodulin [K02183]
* calml4a (103398481): calmodulin-like protein 4 isoform X1 [K02183]
* prkca (103383975): protein kinase C alpha type [K02677; EC 2.7.11.13]
* itpr1b (103385989): inositol 1,4,5-trisphosphate receptor type 1 [K04958]
* 103386616: LOW QUALITY PROTEIN: inositol 1,4,5-trisphosphate receptor type 1-like [K04958]
* itpr2 (103380150): inositol 1,4,5-trisphosphate receptor type 2 [K04959]
* itpr3 (103384462): inositol 1,4,5-trisphosphate receptor type 3 [K04960]
* bpnt2 (103396546): inositol monophosphatase 3 [K15759; EC 3.1.3.7]
* 103383625: LOW QUALITY PROTEIN: protein kinase C beta type-like [K19662; EC 2.7.11.13]
* prkcbb (103393234): protein kinase C beta type [K19662; EC 2.7.11.13]
* prkcg (103387841): protein kinase C gamma type-like isoform X1 [K19663; EC 2.7.11.13]
